Alpha-ribazole biosynthesis in Marinobacterium lutimaris

Class: Nucleoside biosynthesis. Proteins placed by automatic annotation (unreviewed entries).

Sub-pathway: alpha-ribazole from 5,6-dimethylbenzimidazole
Step 1 of 2: nicotinate-nucleotide--dimethylbenzimidazole phosphoribosyltransferase (EC 2.4.2.21). Genes: cobT (SAMN05444390_105300, A0A1H6DAD3)
  5,6-dimethylbenzimidazole + nicotinate beta-D-ribonucleotide = alpha-ribazole 5'-phosphate + nicotinate + H(+) [RHEA:11196]
